Vancomycin resistance - Corallococcus exiguus
KEGG pathway cexi01502
Organism: Corallococcus exiguus (Prokaryotes > Bacteria > Myxococcota > Corallococcus)
Projected from a reference pathway through KEGG orthologs, so not all of it need apply to this organism.
Class: Human Diseases > Drug resistance: antimicrobial

Genes
* ddpX (ACN6A2_22975): (GenBank) D-alanyl-D-alanine dipeptidase [K08641; EC 3.4.13.22]
* ACN6A2_25630: D-alanine--D-alanine ligase family protein [K01921; EC 6.3.2.4]
* ACN6A2_27055: D-alanine--D-alanine ligase family protein [K01921; EC 6.3.2.4]
* ACN6A2_27755: D-alanine--D-alanine ligase [K01921; EC 6.3.2.4]
* ACN6A2_32560: D-alanine--D-alanine ligase family protein [K01921; EC 6.3.2.4]
* alr (ACN6A2_16210): (GenBank) alanine racemase [K01775; EC 5.1.1.1]
* ACN6A2_27720: UDP-N-acetylmuramoyl-tripeptide--D-alanyl-D-alanine ligase [K01929; EC 6.3.2.10]
* mraY (ACN6A2_27725): (GenBank) phospho-N-acetylmuramoyl-pentapeptide-transferase [K01000; EC 2.7.8.13]
* murG (ACN6A2_27740): (GenBank) undecaprenyldiphospho-muramoylpentapeptide beta-N-acetylglucosaminyltransferase [K02563; EC 2.4.1.227]
* ACN6A2_41115: M15 family metallopeptidase [K07260; EC 3.4.17.14]
